Urate degradation in Pelecanoides urinatrix

Class: Purine metabolism. Proteins placed by automatic annotation (unreviewed entries).

Sub-pathway: (S)-allantoin from urate
Step 1 of 3: factor independent urate hydroxylase (EC 1.7.3.3). Genes: Uox (PELURI_R00656, A0A7L3CM17)
  urate + O2 + H2O = 5-hydroxyisourate + H2O2 [RHEA:21368]
